MapMan bin: Phytohormone action > signalling peptides > CRP (cysteine-rich-peptide) category > EC1-peptide activity > EC1-precursor polypeptide
Species: Cardamine hirsuta
Database: MapMan bin assignment (PLAZA 5.0)
Identifier: 11.10.2.5.1
Parent bin: Phytohormone action > signalling peptides > CRP (cysteine-rich-peptide) category > EC1-peptide activity

Genes assigned to this bin (4):
CARHR247370 CARHR112820 CARHR278710 CARHR070290
